Pathway: Citrate cycle (TCA cycle) - Chondrus crispus (carragheen)
KEGG pathway ccp00020
Organism: Chondrus crispus (carragheen) (Eukaryotes > Plants > Red algae > Florideophyceae)
Genes are placed on KEGG's reference pathway by orthology. The organism may not use every step.
Class: Metabolism > Carbohydrate metabolism

The citrate cycle (TCA cycle, Krebs cycle) is an important aerobic pathway for the final steps of the oxidation of carbohydrates and fatty acids. The cycle starts with acetyl-CoA, the activated form of acetate, derived from glycolysis and pyruvate oxidation for carbohydrates and from beta oxidation of fatty acids. The two-carbon acetyl group in acetyl-CoA is transferred to the four-carbon compound of oxaloacetate to form the six-carbon compound of citrate. In a series of reactions two carbons in citrate are oxidized to CO2 and the reaction pathway supplies NADH for use in the oxidative phosphorylation and other metabolic processes. The pathway also supplies important precursor metabolites including 2-oxoglutarate. At the end of the cycle the remaining four-carbon part is transformed back to oxaloacetate. According to the genome sequence data, many organisms seem to lack genes for the full cycle, but contain genes for specific segments.

Citrate cycle, first carbon oxidation, oxaloacetate => 2-oxoglutarate (module M00010, complete in this genome):
1) Oxaloacetate + Acetyl-CoA <=> Citrate. Citrate + CoA <=> Acetyl-CoA + H2O + Oxaloacetate (R00351, EC 2.3.3.1). Catalysed by citrate synthase: CHC_T00007817001.
2) Citrate <=> Isocitrate. Citrate <=> cis-Aconitate + H2O (R01325, EC 4.2.1.3). Catalysed by aconitate hydratase: CHC_T00008781001. Then: Isocitrate <=> cis-Aconitate + H2O (R01900, EC 4.2.1.3). Catalysed by aconitate hydratase: CHC_T00008781001. Alternatively: Citrate <=> Isocitrate (R01324, EC 4.2.1.3). Catalysed by aconitate hydratase: CHC_T00008781001.
3) Isocitrate => 2-Oxoglutarate. Isocitrate + NADP+ <=> Oxalosuccinate + NADPH + H+ (R01899, EC 1.1.1.42). Catalysed by isocitrate dehydrogenase: CHC_T00009580001. Then: Oxalosuccinate <=> 2-Oxoglutarate + CO2 (R00268, EC 1.1.1.42). Catalysed by isocitrate dehydrogenase: CHC_T00009580001. Alternatively: Isocitrate + NADP+ <=> 2-Oxoglutarate + CO2 + NADPH + H+ (R00267, EC 1.1.1.42). Catalysed by isocitrate dehydrogenase: CHC_T00009580001. Alternatively: Isocitrate + NAD+ <=> 2-Oxoglutarate + CO2 + NADH + H+ (R00709, EC 1.1.1.41). Catalysed by isocitrate dehydrogenase (NAD+): CHC_T00008852001, CHC_T00009162001, CHC_T00009293001.

Pyruvate oxidation, pyruvate => acetyl-CoA (module M00307, complete in this genome):
1) Pyruvate + Thiamin diphosphate => 2-(alpha-Hydroxyethyl)thiamine diphosphate. Pyruvate + Thiamin diphosphate <=> 2-(alpha-Hydroxyethyl)thiamine diphosphate + CO2 (R00014, EC 1.2.4.1). Catalysed by pyruvate dehydrogenase E1 component subunit alpha: CHC_T00008732001, pdhA (CHC_725); pyruvate dehydrogenase E1 component subunit beta: CHC_T00008442001.
2) 2-(alpha-Hydroxyethyl)thiamine diphosphate + Enzyme N6-(lipoyl)lysine <=> [Dihydrolipoyllysine-residue acetyltransferase] S-acetyldihydrolipoyllysine + Thiamin diphosphate (R03270, EC 1.2.4.1). Catalysed by pyruvate dehydrogenase E1 component subunit alpha: CHC_T00008732001, pdhA; pyruvate dehydrogenase E1 component subunit beta: CHC_T00008442001.
3) [Dihydrolipoyllysine-residue acetyltransferase] S-acetyldihydrolipoyllysine <=> Acetyl-CoA + Enzyme N6-(dihydrolipoyl)lysine. Acetyl-CoA + Enzyme N6-(dihydrolipoyl)lysine <=> CoA + [Dihydrolipoyllysine-residue acetyltransferase] S-acetyldihydrolipoyllysine (R02569, EC 2.3.1.12). Catalysed by pyruvate dehydrogenase E2 component (dihydrolipoyllysine-residue acetyltransferase): CHC_T00007380001, CHC_T00007488001, CHC_T00004322001.
* Alternative to steps 1-3: Pyruvate => Acetyl-CoA. Pyruvate + CoA + NAD+ <=> Acetyl-CoA + CO2 + NADH + H+ (R00209, EC 1.2.1.104). Catalysed by pyruvate dehydrogenase E1 component subunit alpha: CHC_T00008732001, pdhA; pyruvate dehydrogenase E1 component subunit beta: CHC_T00008442001; dihydrolipoyl dehydrogenase: CHC_T00010287001, CHC_T00008441001; pyruvate dehydrogenase E2 component (dihydrolipoyllysine-residue acetyltransferase): CHC_T00007380001, CHC_T00007488001, CHC_T00004322001.
4) Enzyme N6-(dihydrolipoyl)lysine <=> Enzyme N6-(lipoyl)lysine. Enzyme N6-(dihydrolipoyl)lysine + NAD+ <=> Enzyme N6-(lipoyl)lysine + NADH + H+ (R07618, EC 1.8.1.4). Catalysed by dihydrolipoyl dehydrogenase: CHC_T00010287001, CHC_T00008441001.

Citrate cycle (TCA cycle, Krebs cycle) (module M00009, partly present):
1) Acetyl-CoA + Oxaloacetate <=> Citrate. Reaction R00351 (CHC_T00007817001), as in step 1 of module M00010.
2) Citrate <=> Isocitrate. Reaction R01325 (CHC_T00008781001), as in step 2 of module M00010. Then: Reaction R01900 (CHC_T00008781001), as in step 2 of module M00010. Alternatively: Reaction R01324 (CHC_T00008781001), as in step 2 of module M00010.
3) Isocitrate => 2-Oxoglutarate. Reaction R01899 (CHC_T00009580001), as in step 3 of module M00010. Then: Reaction R00268 (CHC_T00009580001), as in step 3 of module M00010. Alternatively: Reaction R00267 (CHC_T00009580001), as in step 3 of module M00010. Alternatively: Reaction R00709 (CHC_T00008852001, CHC_T00009162001, CHC_T00009293001), as in step 3 of module M00010.
4) 2-Oxoglutarate + Enzyme N6-(lipoyl)lysine => [Dihydrolipoyllysine-residue succinyltransferase] S-succinyldihydrolipoyllysine. 2-Oxoglutarate + Thiamin diphosphate <=> 3-Carboxy-1-hydroxypropyl-ThPP + CO2 (R00621, EC 1.2.4.2). Catalysed by 2-oxoglutarate dehydrogenase E1 component: CHC_T00008312001. Then: 3-Carboxy-1-hydroxypropyl-ThPP + Enzyme N6-(lipoyl)lysine <=> [Dihydrolipoyllysine-residue succinyltransferase] S-succinyldihydrolipoyllysine + Thiamin diphosphate (R03316, EC 1.2.4.2). Catalysed by 2-oxoglutarate dehydrogenase E1 component: CHC_T00008312001. Alternatively: 2-Oxoglutarate + Enzyme N6-(lipoyl)lysine <=> [Dihydrolipoyllysine-residue succinyltransferase] S-succinyldihydrolipoyllysine + CO2 (R01700, EC 1.2.4.2). Catalysed by 2-oxoglutarate dehydrogenase E1 component: CHC_T00008312001.
5) [Dihydrolipoyllysine-residue succinyltransferase] S-succinyldihydrolipoyllysine <=> Succinyl-CoA + Enzyme N6-(dihydrolipoyl)lysine. Succinyl-CoA + Enzyme N6-(dihydrolipoyl)lysine <=> CoA + [Dihydrolipoyllysine-residue succinyltransferase] S-succinyldihydrolipoyllysine (R02570, EC 2.3.1.61). Catalysed by 2-oxoglutarate dehydrogenase E2 component (dihydrolipoamide succinyltransferase): CHC_T00010023001.
6) Enzyme N6-(dihydrolipoyl)lysine <=> Enzyme N6-(lipoyl)lysine. Reaction R07618 (CHC_T00010287001, CHC_T00008441001), as in step 4 of module M00307.
7) Succinyl-CoA <=> Succinate. GTP + Succinate + CoA <=> GDP + Orthophosphate + Succinyl-CoA (R00432, EC 6.2.1.4). Catalysed by succinyl-CoA synthetase alpha subunit: CHC_T00009212001; succinyl-CoA synthetase beta subunit: CHC_T00008602001. Alternatively: ITP + Succinate + CoA <=> IDP + Orthophosphate + Succinyl-CoA (R00727, EC 6.2.1.4). Catalysed by succinyl-CoA synthetase alpha subunit: CHC_T00009212001; succinyl-CoA synthetase beta subunit: CHC_T00008602001.
8) Succinate <=> Fumarate. Quinone + Succinate <=> Hydroquinone + Fumarate (R02164, EC 1.3.5.1). Catalysed by succinate dehydrogenase (ubiquinone) flavoprotein subunit: CHC_T00008943001; succinate dehydrogenase (ubiquinone) iron-sulfur subunit: CHC_T00007584001, sdh2 (ChcroMp09); succinate dehydrogenase (ubiquinone) cytochrome b560 subunit: sdh3 (ChcroMp10).
9) Fumarate <=> (S)-Malate. (S)-Malate <=> Fumarate + H2O (R01082, EC 4.2.1.2). Catalysed by fumarate hydratase, class II: CHC_T00008951001.
10) (S)-Malate <=> Oxaloacetate. (S)-Malate + NAD+ <=> Oxaloacetate + NADH + H+ (R00342, EC 1.1.1.37). Catalysed by malate dehydrogenase: CHC_T00008733001, CHC_T00009350001; malate dehydrogenase: CHC_T00008600001.

Further reactions:
* Acetyl-CoA + Oxaloacetate <=> Citrate. ATP + Citrate + CoA <=> ADP + Orthophosphate + Acetyl-CoA + Oxaloacetate (R00352, EC 2.3.3.8). Catalysed by ATP citrate (pro-S)-lyase: CHC_T00009045001, CHC_T00009158001.

Compounds on the reference map, across all species:
Pyruvate; Acetyl-CoA; 2-Oxoglutarate; Oxaloacetate; Succinate; Thiamin diphosphate; Phosphoenolpyruvate; Succinyl-CoA; Fumarate; (S)-Malate; Citrate; Isocitrate; cis-Aconitate; 2-(alpha-Hydroxyethyl)thiamine diphosphate; Oxalosuccinate; 3-Carboxy-1-hydroxypropyl-ThPP; Enzyme N6-(lipoyl)lysine; Enzyme N6-(dihydrolipoyl)lysine; [Dihydrolipoyllysine-residue succinyltransferase] S-succinyldihydrolipoyllysine; [Dihydrolipoyllysine-residue acetyltransferase] S-acetyldihydrolipoyllysine

Modules complete in this genome:
* Citrate cycle, first carbon oxidation, oxaloacetate => 2-oxoglutarate (M00010)
* Pyruvate oxidation, pyruvate => acetyl-CoA (M00307)

Related pathways:
* Glycolysis / Gluconeogenesis; Ascorbate and aldarate metabolism; Fatty acid biosynthesis; Fatty acid elongation; Fatty acid degradation; Oxidative phosphorylation; Arginine biosynthesis; Alanine, aspartate and glutamate metabolism; Valine, leucine and isoleucine degradation; Tyrosine metabolism; D-Amino acid metabolism; Glyoxylate and dicarboxylate metabolism
